Phenylalanine metabolism in Methanobacterium lacus
Subsystem of KBase model GCF_000191585.1, a genome-scale metabolic model of Methanobacterium lacus. It holds 3 reactions and 4 genes.
The model file names no subsystems; reactions are grouped by the subsystem or pathway that their identifiers have in BiGG, VMH, KEGG or MetaCyc, so a group may be only a fragment of its pathway.

1. 2-phenylacetamide amidohydrolase, EC 3.5.1.4
   H2O + H+ + 2-Phenylacetamide ⇌ NH3 + PACT  (cytosol)
   Genes: METBO_RS09295

2. acetaldehyde:NAD+ oxidoreductase (CoA-acetylating), EC 1.2.1.10
   NAD + CoA + Acetaldehyde ⇌ NADH + Acetyl-CoA + H+  (cytosol)
   Genes: ercA [METBO_RS02090]

3. L-Phenylalanine:2-oxoglutarate aminotransferase, EC 2.6.1.1, 2.6.1.5, 2.6.1.57
   2-Oxoglutarate + L-Phenylalanine ⇌ L-Glutamate + Phenylpyruvate  (cytosol)
   Genes: hisC [METBO_RS11345] and METBO_RS03010

Genes: METBO_RS09295, ercA, hisC, METBO_RS03010